A KEGG organism pathway
Organism: Kwoniella shandongensis (Eukaryotes > Fungi > Basidiomycetes > Tremellomycetes)
The steps and any description are KEGG's general ones. This genome's genes are matched to them by orthology.
Only part of this genome's gene assignments is listed here.

[Genes]
  CI109_101903 (43592066): glycerol-3-phosphate dehydrogenase (NAD+) [K00006; EC 1.1.1.8]
  CI109_102294 (43592415): glycerol-3-phosphate dehydrogenase (NAD+) [K00006; EC 1.1.1.8]
  CI109_104823 (43591487): malate dehydrogenase [K00026; EC 1.1.1.37]
  CI109_104764 (43592294): malate dehydrogenase [K00026; EC 1.1.1.37]
  CI109_100499 (43586958): isocitrate dehydrogenase [K00031; EC 1.1.1.42]
  CI109_103847 (43585758): acyl-CoA oxidase [K00232; EC 1.3.3.6]
  CI109_104621 (43590084): glutathione reductase (NADPH) [K00383; EC 1.8.1.7]
  CI109_107133 (43587716): carnitine O-acetyltransferase [K00624; EC 2.3.1.7]
  CI109_106396 (43591186): carnitine O-acetyltransferase [K00624; EC 2.3.1.7]
  CI109_104870 (43591880): carnitine O-acetyltransferase [K00624; EC 2.3.1.7]
  CI109_106797 (43586247): arsenite/tail-anchored protein-transporting ATPase [K01551; EC 7.3.2.7, 7.3.-.-]
  CI109_107131 (43587714): malate synthase [K01638; EC 2.3.3.9]
  CI109_101924 (43590709): citrate synthase [K01647; EC 2.3.3.1]
  CI109_106987 (43586062): homoaconitate hydratase [K01705; EC 4.2.1.36]
  CI109_101502 (43587205): long-chain-fatty-acid---CoA ligase [K01897; EC 6.2.1.3]
  CI109_102392 (43588586): long-chain-fatty-acid---CoA ligase [K01897; EC 6.2.1.3]
  CI109_102652 (43590527): long-chain-fatty-acid---CoA ligase [K01897; EC 6.2.1.3]
  CI109_101132 (43586902): catalase [K03781; EC 1.11.1.6]
  CI109_100695 (43588682): catalase [K03781; EC 1.11.1.6]
  CI109_103902 (43590936): catalase [K03781; EC 1.11.1.6]
  CI109_105891 (43590964): solute carrier family 25 (mitochondrial adenine nucleotide translocator), member 4/5/6/31 [K05863]
  CI109_102075 (43591808): solute carrier family 25 (mitochondrial adenine nucleotide translocator), member 4/5/6/31 [K05863]
  CI109_105530 (43587551): mitofusin 2 [K06030; EC 3.6.5.-]
  CI109_102197 (43588944): developmentally-regulated GTP-binding protein 1 [K06944; EC 3.6.5.-]
  CI109_101892 (43592055): protein transport protein SEC61 subunit gamma and related proteins [K07342]
  CI109_107205 (43587788): acetyl-CoA acyltransferase 1 [K07513; EC 2.3.1.16]
  CI109_103276 (43591343): protein transport protein SEC61 subunit beta [K09481]
  CI109_100086 (43592548): protein transport protein SEC61 subunit alpha [K10956]
  CI109_103826 (43585779): programmed cell death 6-interacting protein [K12200]
  CI109_104045 (43589367): 2,4-dienoyl-CoA reductase [(3E)-enoyl-CoA-producing], peroxisomal [K13237; EC 1.3.1.124]
  CI109_107187 (43587770): peroxin-7 [K13341]
  CI109_106812 (43586232): peroxin-5 [K13342]
  CI109_105342 (43592218): peroxin-14 [K13343]
  CI109_102239 (43588905): peroxin-13 [K13344]
  CI109_101781 (43586398): peroxin-11B [K13352]
  CI109_100686 (43588691): solute carrier family 25 (peroxisomal adenine nucleotide transporter), member 17 [K13354]
  CI109_100707 (43588671): multifunctional beta-oxidation protein [K14729; EC 4.2.1.-, 1.1.1.-]
  CI109_101108 (43586878): dynamin 1-like protein [K17065; EC 3.6.5.5]
  CI109_105570 (43587587): receptor expression-enhancing protein 5/6 [K17279]
  CI109_104502 (43592088): mitochondrial fission 1 protein [K17969]
  CI109_101825 (43586354): mitochondrial pyruvate carrier 1 [K22138]

Name of this pathway: Peroxisome - yeast - Kwoniella shandongensis
KEGG pathway ksn04149
Class: Cellular Processes > Transport and catabolism
